Lipoprotein biosynthesis (signal peptide cleavage) in endosymbiont of Riftia pachyptila (vent Ph05)

Class: Protein modification. Proteins placed by automatic annotation (unreviewed entries).

Other members. Genes: lspA (Rifp1Sym_ab00230, G2D984)
